MapMan bin: Cell cycle organisation > cell cycle control > regulation > MuvB/DREAM regulatory complexes
Species: Calamus simplicifolius
Database: MapMan bin assignment (PLAZA 5.0)
Identifier: 13.1.2.1
Parent bin: Cell cycle organisation > cell cycle control > regulation
Child terms with annotated genes: Cell cycle organisation > cell cycle control > regulation > MuvB/DREAM regulatory complexes > component ALY (12); Cell cycle organisation > cell cycle control > regulation > MuvB/DREAM regulatory complexes > component LIN52-like (2); Cell cycle organisation > cell cycle control > regulation > MuvB/DREAM regulatory complexes > component TCX5/6 (3); Cell cycle organisation > cell cycle control > regulation > MuvB/DREAM regulatory complexes > E2F-DP dimer (8)

Cell cycle organisation > cell cycle control > regulation > MuvB/DREAM regulatory complexes > component ALY (12):
CALSI_Maker00044105, CALSI_Maker00022409, CALSI_Maker00035138, CALSI_Maker00030071, CALSI_Maker00034951, CALSI_Maker00022408, CALSI_Maker00007328, CALSI_Maker00011291, CALSI_Maker00011283, CALSI_Maker00013845, CALSI_Maker00000414, CALSI_Maker00007335

Cell cycle organisation > cell cycle control > regulation > MuvB/DREAM regulatory complexes > component LIN52-like (2):
CALSI_Maker00022342, CALSI_Maker00010987

Cell cycle organisation > cell cycle control > regulation > MuvB/DREAM regulatory complexes > component TCX5/6 (3):
CALSI_Maker00014938, CALSI_Maker00035736, CALSI_Maker00043335

Cell cycle organisation > cell cycle control > regulation > MuvB/DREAM regulatory complexes > E2F-DP dimer (8):
CALSI_Maker00034643, CALSI_Maker00034541, CALSI_Maker00038088, CALSI_Maker00041997, CALSI_Maker00048971, CALSI_Maker00019225, CALSI_Maker00045424, CALSI_Maker00048559
